Alanine, aspartate and glutamate metabolism - Eutrema salsugineum (saltwater cress)
KEGG pathway eus00250
Organism: Eutrema salsugineum (saltwater cress) (Eukaryotes > Plants > Eudicots > Mustard family)
Genes are placed on KEGG's reference pathway by orthology. The organism may not use every step.
Class: Metabolism > Amino acid metabolism

## GABA (gamma-Aminobutyrate) shunt (module M00027, complete in this genome)
1. L-Glutamate => 4-Aminobutanoate. L-Glutamate <=> 4-Aminobutanoate + CO2 (R00261, EC 4.1.1.15). Catalysed by glutamate decarboxylase: EUTSA_v10002298mg, EUTSA_v10004080mg, EUTSA_v10013317mg, EUTSA_v10013336mg, EUTSA_v10019820mg, EUTSA_v10020596mg.
2. 4-Aminobutanoate <=> Succinate semialdehyde. 4-Aminobutanoate + Pyruvate <=> Succinate semialdehyde + L-Alanine (R10178, EC 2.6.1.96). Catalysed by 4-aminobutyrate---pyruvate transaminase: EUTSA_v10020531mg, EUTSA_v10020563mg.
3. Succinate semialdehyde => Succinate. Succinate semialdehyde + NAD+ + H2O <=> Succinate + NADH + H+ (R00713, EC 1.2.1.24). Catalysed by succinate-semialdehyde dehydrogenase, mitochondrial: EUTSA_v10018394mg.

## Further reactions
* L-Glutamate <=> Ammonia + 2-Oxoglutarate. L-Glutamate + NAD+ + H2O <=> 2-Oxoglutarate + Ammonia + NADH + H+ (R00243, EC 1.4.1.3). Catalysed by glutamate dehydrogenase (NAD(P)+): EUTSA_v10013679mg, EUTSA_v10013680mg, EUTSA_v10020857mg.
* L-Glutamine + 2-Oxoglutarate => L-Glutamate. 2 L-Glutamate + NAD+ <=> L-Glutamine + 2-Oxoglutarate + NADH + H+ (R00093, EC 1.4.1.14). Catalysed by glutamate synthase (NADH): EUTSA_v10012414mg.
* L-Glutamate <=> Ammonia + 2-Oxoglutarate. L-Glutamate + NADP+ + H2O <=> 2-Oxoglutarate + Ammonia + NADPH + H+ (R00248, EC 1.4.1.3, 1.4.1.4). Catalysed by glutamate dehydrogenase (NAD(P)+): EUTSA_v10013679mg, EUTSA_v10013680mg, EUTSA_v10020857mg; glutamate dehydrogenase (NADP+): EUTSA_v10011312mg.
* L-Glutamate => L-Glutamine. ATP + L-Glutamate + Ammonia <=> ADP + Orthophosphate + L-Glutamine (R00253, EC 6.3.1.2). Catalysed by glutamine synthetase: EUTSA_v10004280mg, EUTSA_v10011613mg, EUTSA_v10013948mg, EUTSA_v10018774mg, EUTSA_v10021026mg, EUTSA_v10027817mg.
* L-Glutamine => Ammonia + L-Glutamate. L-Glutamine + H2O <=> L-Glutamate + Ammonia (R00256, EC 6.3.5.5). Catalysed by carbamoyl-phosphate synthase large subunit: EUTSA_v10006598mg; carbamoyl-phosphate synthase small subunit: EUTSA_v10018601mg.
* L-Glutamine => Carbamoyl phosphate. 2 ATP + L-Glutamine + HCO3- + H2O <=> 2 ADP + Orthophosphate + L-Glutamate + Carbamoyl phosphate (R00575, EC 6.3.5.5). Catalysed by carbamoyl-phosphate synthase large subunit: EUTSA_v10006598mg; carbamoyl-phosphate synthase small subunit: EUTSA_v10018601mg.
* 2-Oxoglutaramate => 2-Oxoglutarate. 2-Oxoglutaramate + H2O <=> 2-Oxoglutarate + Ammonia (R00269, EC 3.5.1.3). Catalysed by omega-amidase: EUTSA_v10013923mg.
* L-Glutamine => D-Glucosamine 6-phosphate. L-Glutamine + D-Fructose 6-phosphate <=> L-Glutamate + D-Glucosamine 6-phosphate (R00768, EC 2.6.1.16). Catalysed by glutamine---fructose-6-phosphate transaminase (isomerizing): EUTSA_v10002424mg.
* L-Glutamine => 5-Phosphoribosylamine. 5-Phosphoribosylamine + Diphosphate + L-Glutamate <=> L-Glutamine + 5-Phospho-alpha-D-ribose 1-diphosphate + H2O (R01072, EC 2.4.2.14). Catalysed by amidophosphoribosyltransferase: EUTSA_v10022626mg, EUTSA_v10024812mg.
* (S)-1-Pyrroline-5-carboxylate <=> L-Glutamate. (S)-1-Pyrroline-5-carboxylate + NAD+ + 2 H2O <=> L-Glutamate + NADH + H+ (R00707, EC 1.2.1.88). Catalysed by 1-pyrroline-5-carboxylate dehydrogenase: EUTSA_v10003935mg.
* (S)-1-Pyrroline-5-carboxylate <=> L-Glutamate. (S)-1-Pyrroline-5-carboxylate + NADP+ + 2 H2O <=> L-Glutamate + NADPH + H+ (R00708, EC 1.2.1.88). Catalysed by 1-pyrroline-5-carboxylate dehydrogenase: EUTSA_v10003935mg.
* L-Alanine <=> Pyruvate. L-Alanine + 2-Oxoglutarate <=> Pyruvate + L-Glutamate (R00258, EC 2.6.1.2). Catalysed by alanine transaminase: EUTSA_v10007290mg, EUTSA_v10019459mg; glutamate--glyoxylate aminotransferase: EUTSA_v10007514mg, EUTSA_v10018474mg.
* L-Alanine => Pyruvate. L-Alanine + Glyoxylate <=> Pyruvate + Glycine (R00369, EC 2.6.1.44). Catalysed by alanine-glyoxylate transaminase / (R)-3-amino-2-methylpropionate-pyruvate transaminase: EUTSA_v10016589mg, EUTSA_v10025073mg; alanine-glyoxylate transaminase / serine-glyoxylate transaminase / serine-pyruvate transaminase: EUTSA_v10022711mg; glutamate--glyoxylate aminotransferase: EUTSA_v10007514mg, EUTSA_v10018474mg.
* 2-Oxosuccinamate => Oxaloacetate. 2-Oxosuccinamate + H2O <=> Oxaloacetate + Ammonia (R00348, EC 3.5.1.3). Catalysed by omega-amidase: EUTSA_v10013923mg.
* L-Aspartate <=> Oxaloacetate. L-Aspartate + 2-Oxoglutarate <=> Oxaloacetate + L-Glutamate (R00355, EC 2.6.1.1). Catalysed by aspartate aminotransferase, chloroplastic: EUTSA_v10025142mg; aspartate aminotransferase, cytoplasmic: EUTSA_v10013515mg, EUTSA_v10013703mg, EUTSA_v10015824mg, EUTSA_v10023500mg; aspartate aminotransferase, mitochondrial: EUTSA_v10016690mg, EUTSA_v10016781mg, EUTSA_v10016910mg, EUTSA_v100176310m, EUTSA_v10017723mg, EUTSA_v10017805mg.
* L-Aspartate => Oxaloacetate. L-Aspartate + H2O + Oxygen <=> Oxaloacetate + Ammonia + Hydrogen peroxide (R00357, EC 1.4.3.16). Catalysed by L-aspartate oxidase: EUTSA_v10015655mg.
* L-Asparagine => L-Aspartate. L-Asparagine + H2O <=> L-Aspartate + Ammonia (R00485, EC 3.5.1.1). Catalysed by L-asparaginase / beta-aspartyl-peptidase: EUTSA_v10014145mg, EUTSA_v10021131mg.
* L-Aspartate <=> L-Asparagine. ATP + L-Aspartate + L-Glutamine + H2O <=> AMP + Diphosphate + L-Asparagine + L-Glutamate (R00578, EC 6.3.5.4). Catalysed by asparagine synthase (glutamine-hydrolysing): EUTSA_v10003890mg, EUTSA_v10010235mg, EUTSA_v10013088mg.
* L-Aspartate => N6-(1,2-Dicarboxyethyl)-AMP. GTP + IMP + L-Aspartate <=> GDP + Orthophosphate + N6-(1,2-Dicarboxyethyl)-AMP (R01135, EC 6.3.4.4). Catalysed by adenylosuccinate synthase: EUTSA_v10005919mg.
* N6-(1,2-Dicarboxyethyl)-AMP => Fumarate. N6-(1,2-Dicarboxyethyl)-AMP <=> Fumarate + AMP (R01083, EC 4.3.2.2). Catalysed by adenylosuccinate lyase: EUTSA_v10025077mg.
* L-Aspartate => N-Carbamoyl-L-aspartate. Carbamoyl phosphate + L-Aspartate <=> Orthophosphate + N-Carbamoyl-L-aspartate (R01397, EC 2.1.3.2). Catalysed by aspartate carbamoyltransferase catalytic subunit: EUTSA_v10020870mg.
* L-Aspartate => N-(L-Arginino)succinate. ATP + L-Citrulline + L-Aspartate <=> AMP + Diphosphate + N-(L-Arginino)succinate (R01954, EC 6.3.4.5). Catalysed by argininosuccinate synthase: EUTSA_v10025000mg.
* N-(L-Arginino)succinate => Fumarate. N-(L-Arginino)succinate <=> Fumarate + L-Arginine (R01086, EC 4.3.2.1). Catalysed by argininosuccinate lyase: EUTSA_v10013269mg.

## Compounds on the reference map, across all species
Ammonia; Pyruvate; L-Glutamate; 2-Oxoglutarate; Oxaloacetate; L-Alanine; Succinate; L-Aspartate; L-Glutamine; Fumarate; L-Asparagine; Citrate; Carbamoyl phosphate; Succinate semialdehyde; 4-Aminobutanoate; D-Glucosamine 6-phosphate; D-Aspartate; N-Carbamoyl-L-aspartate; 2-Oxoglutaramate; N-Acetyl-L-aspartate; 2-Oxosuccinamate; 5-Phosphoribosylamine; N-(L-Arginino)succinate; N6-(1,2-Dicarboxyethyl)-AMP; (S)-1-Pyrroline-5-carboxylate; N-Acetylaspartylglutamate; beta-Citryl-L-glutamate; N-Acetylaspartylglutamylglutamate

## Modules complete in this genome
* GABA (gamma-Aminobutyrate) shunt (M00027)

## Related pathways
* Glycolysis / Gluconeogenesis; Citrate cycle (TCA cycle); Arginine biosynthesis; Purine metabolism; Pyrimidine metabolism; Glycine, serine and threonine metabolism; Monobactam biosynthesis; Lysine biosynthesis; Arginine and proline metabolism; Histidine metabolism; beta-Alanine metabolism; Cyanoamino acid metabolism; D-Amino acid metabolism; Glutathione metabolism; Amino sugar and nucleotide sugar metabolism; Pyruvate metabolism; Glyoxylate and dicarboxylate metabolism; Butanoate metabolism; C5-Branched dibasic acid metabolism; Nicotinate and nicotinamide metabolism; Pantothenate and CoA biosynthesis; Porphyrin metabolism; Nitrogen metabolism
